A KEGG organism pathway
Organism: Bacteroides thetaiotaomicron VPI-5482 (Prokaryotes > Bacteria > Bacteroidota > Bacteroides)
The steps and any description are KEGG's general ones. This genome's genes are matched to them by orthology.

[Genes]
* BT_3312: glucosylceramidase precursor [K01201; EC 3.2.1.45]
* BT_0438: alpha-N-acetylglucosaminidase precursor [K01205; EC 3.2.1.50]
* BT_3590: alpha-N-acetylglucosaminidase precursor [K01205; EC 3.2.1.50]
* BT_4359: alpha-N-acetylglucosaminidase precursor [K01205; EC 3.2.1.50]
* BT_1625: putative exported fucosidase [K01206; EC 3.2.1.51]
* BT_1842: alpha-L-fucosidase precursor [K01206; EC 3.2.1.51]
* BT_3665: alpha-L-fucosidase precursor [K01206; EC 3.2.1.51]
* BT_3956: alpha-L-fucosidase-like precursor [K01206; EC 3.2.1.51]
* BT_4136: putative exported fucosidase [K01206; EC 3.2.1.51]
* BT_4713: glycoside hydrolase family 29 [K01206; EC 3.2.1.51]
* BT_0459: beta-hexosaminidase precursor [K12373; EC 3.2.1.52]
* BT_0460: beta-hexosaminidase precursor [K12373; EC 3.2.1.52]
* BT_0506: beta-hexosaminidase precursor [K12373; EC 3.2.1.52]
* BT_1051: beta-hexosaminidase precursor [K12373; EC 3.2.1.52]
* BT_1627: beta-hexosaminidase precursor [K12373; EC 3.2.1.52]
* BT_2459: beta-hexosaminidase precursor [K12373; EC 3.2.1.52]
* BT_3178: beta-hexosaminidase precursor [K12373; EC 3.2.1.52]
* BT_3598: beta-hexosaminidase precursor [K12373; EC 3.2.1.52]
* BT_3868: beta-N-hexosaminidase, glycosyl hyrolase family 20 [K12373; EC 3.2.1.52]
* BT_4337: beta-hexosaminidase precursor [K12373; EC 3.2.1.52]
* BT_4394: beta-hexosaminidase precursor [K12373; EC 3.2.1.52]
* BT_4681: beta-hexosaminidase precursor [K12373; EC 3.2.1.52]
* BT_0458: beta-mannosidase precursor [K01192; EC 3.2.1.25]
* BT_0455: sialidase (Neuraminidase) [K01186; EC 3.2.1.18]
* BT_4395: hyaluronoglucosaminidase precursor [K01197; EC 3.2.1.35]

This pathway is Lysosome - Bacteroides thetaiotaomicron VPI-5482.
KEGG pathway bth04142
Class: Cellular Processes > Transport and catabolism
